Glycine biosynthesis in Acinetobacter marinus

Class: Amino-acid biosynthesis. Proteins placed by automatic annotation (unreviewed entries).

Sub-pathway: glycine from L-serine
Step 1 of 1: glycine hydroxymethyltransferase (EC 2.1.2.1). Genes: glyA (SAMN05421749_10119, A0A1G6GIW3)
  (6R)-5,10-methylene-5,6,7,8-tetrahydrofolate + glycine + H2O = (6S)-5,6,7,8-tetrahydrofolate + L-serine [RHEA:15481]
